Glycerophospholipid metabolism in Thalassovita taeanensis

Class: Membrane lipid metabolism. Proteins placed by automatic annotation (unreviewed entries).

Member: glycerol-3-phosphate dehydrogenase [NAD(P)(+)] (EC 1.1.1.94); glycerol-3-phosphate dehydrogenase (NAD(+)) (EC 1.1.1.8). Genes: gpsA (SAMN04488092_1156, A0A1H9JH02)
  sn-glycerol 3-phosphate + NAD(+) = dihydroxyacetone phosphate + NADH + H(+) [RHEA:11092]
  sn-glycerol 3-phosphate + NADP(+) = dihydroxyacetone phosphate + NADPH + H(+) [RHEA:11096]
